Dimethylallyl diphosphate biosynthesis in Glarea lozoyensis ATCC 20868

Class: Isoprenoid biosynthesis. Proteins placed by automatic annotation (unreviewed entries).

Sub-pathway: dimethylallyl diphosphate from isopentenyl diphosphate
Step 1 of 1: isopentenyl-diphosphate Delta-isomerase (EC 5.3.3.2). Genes: GLAREA_08180 (S3DCE3)
  isopentenyl diphosphate = dimethylallyl diphosphate [RHEA:23284]
